# Protein homeostasis > autophagy > initiation complex > accessory component ATG101

Organism: Solanum lycopersicum
Source: MapMan bin assignment (MapMan store resource 539)

Genes assigned to this bin (2):
- LOC101253244 (autophagy-related protein 101)
- LOC101263274 (autophagy-related protein 101)

Identifier: 19.3.1.4
Parent bin: Protein homeostasis > autophagy > initiation complex
